Organism: Solanum tuberosum
Source: MapMan bin assignment (PLAZA 5.0)

Genes assigned to this bin (1):
- LOC102585178 (katanin p60 ATPase-containing subunit A1)

MapMan bin: Cell cycle organisation > cytokinesis > phragmoplast disassembly > Katanin ATP-dependent microtubule severing complex > catalytic component
Identifier: 13.4.4.2.1
Parent bin: Cell cycle organisation > cytokinesis > phragmoplast disassembly > Katanin ATP-dependent microtubule severing complex
